Lipoprotein biosynthesis (signal peptide cleavage) in Methylobacterium oryzihabitans

Class: Protein modification. Proteins placed by automatic annotation (unreviewed entries).

Other members. Genes: lspA (EOE48_07365, A0A437PBX7)
